LPS core biosynthesis in Flavobacterium caseinilyticum

Class: Bacterial outer membrane biogenesis. Proteins placed by automatic annotation (unreviewed entries).

Member: lipid IVA 3-deoxy-D-manno-octulosonic acid transferase (EC 2.4.99.12). Genes: E0F89_03230 (A0A4R5B6P6)
  lipid IVA (E. coli) + CMP-3-deoxy-beta-D-manno-octulosonate = alpha-Kdo-(2->6)-lipid IVA (E. coli) + CMP + H(+) [RHEA:28066]
